Organism: Prasinoderma coloniale
Source: MapMan bin assignment (PLAZA 5.0)

E2 conjugating enzyme variant component (1):
PRCOL_00004755

Regulator component (1):
PRCOL_00006914

MapMan bin: Protein homeostasis > ubiquitin-proteasome system > ubiquitin-fold protein conjugation > Cullin-based ubiquitylation complexes > CUL4-DDB1 E3 ubiquitin ligase complexes > COP10-DET1 module
Identifier: 19.2.2.8.3.3
Parent bin: Protein homeostasis > ubiquitin-proteasome system > ubiquitin-fold protein conjugation > Cullin-based ubiquitylation complexes > CUL4-DDB1 E3 ubiquitin ligase complexes
Child terms with annotated genes: Protein homeostasis > ubiquitin-proteasome system > ubiquitin-fold protein conjugation > Cullin-based ubiquitylation complexes > CUL4-DDB1 E3 ubiquitin ligase complexes > COP10-DET1 module > E2 conjugating enzyme variant component COP10 (1); Protein homeostasis > ubiquitin-proteasome system > ubiquitin-fold protein conjugation > Cullin-based ubiquitylation complexes > CUL4-DDB1 E3 ubiquitin ligase complexes > COP10-DET1 module > regulator component DET1 (1)
